Photosynthesis > photophosphorylation > cytochrome b6/f complex > assembly > CCB cytochrome b6 maturation system (system IV) > assembly factor (CCB4)
Cucumis sativus L., MapMan bin assignment (PLAZA 5.0)

Identifier: 1.1.2.9.1.4
Parent bin: Photosynthesis > photophosphorylation > cytochrome b6/f complex > assembly > CCB cytochrome b6 maturation system (system IV)

Genes assigned to this bin (1):
- CsaV3_5G032010
